# Solute transport > carrier-mediated transport > APC superfamily > AAAP family > amino acid transporter (AAP)

Organism: Saccharum spontaneum
Source: MapMan bin assignment (PLAZA 5.0)

Genes assigned to this bin (70):
- Sspon.02G0024540-1A
- Sspon.02G0024540-2B
- Sspon.02G0024540-3C
- Sspon.02G0024540-4D
- Sspon.03G0001920-1P
- Sspon.03G0001920-2B
- Sspon.03G0001920-2P
- Sspon.03G0001920-3C
- Sspon.03G0001920-3P
- Sspon.03G0029100-2C
- Sspon.03G0029110-1B
- Sspon.03G0029110-2C
- Sspon.03G0039490-2D
- Sspon.04G0004680-1A
- Sspon.04G0004680-2B
- Sspon.04G0004680-3D
- Sspon.04G0031480-1C
- Sspon.05G0002070-1A
- Sspon.05G0002070-3C
- Sspon.05G0002070-4D
- Sspon.05G0009340-1A
- Sspon.05G0009340-1P
- Sspon.05G0009340-2B
- Sspon.05G0009340-3C
- Sspon.05G0009340-4D
- Sspon.05G0017590-1A
- Sspon.05G0029030-1B
- Sspon.05G0029030-2C
- Sspon.05G0029030-3D
- Sspon.05G0035230-1C
- Sspon.06G0022760-1B
- Sspon.06G0022760-1P
- Sspon.06G0022760-1T
- Sspon.06G0022760-2C
- Sspon.06G0022760-2P
- Sspon.06G0022760-3D
- Sspon.07G0019510-1A
- Sspon.07G0019510-2B
- Sspon.07G0019510-3C
- Sspon.07G0019510-4D
- Sspon.07G0019620-1A
- Sspon.07G0019620-2C
- Sspon.07G0019630-1A
- Sspon.07G0019630-2C
- Sspon.07G0019640-1A
- Sspon.07G0019640-1P
- Sspon.07G0019640-2D
- Sspon.07G0019650-1A
- Sspon.07G0019660-1A
- Sspon.07G0019670-1A
- Sspon.07G0019670-3D
- Sspon.07G0019680-1A
- Sspon.07G0019680-2B
- Sspon.07G0019680-3D
- Sspon.07G0020270-1A
- Sspon.07G0020270-1P
- Sspon.07G0020270-2C
- Sspon.07G0020270-3D
- Sspon.07G0029500-1B
- Sspon.07G0029500-2C
- Sspon.07G0029520-1B
- Sspon.08G0007400-2B
- Sspon.08G0007400-3D
- Sspon.08G0007420-1A
- Sspon.08G0007420-2B
- Sspon.08G0007420-3D
- Sspon.08G0007450-1A
- Sspon.08G0007450-1P
- Sspon.08G0007450-2B
- Sspon.08G0007450-3D

Identifier: 24.2.3.4.1
Parent bin: Solute transport > carrier-mediated transport > APC superfamily > AAAP family
